Cell cycle organisation > mitosis and meiosis > meiotic recombination > meiotic double strand break initiation > accessory protein (PRD1/MEI1)
Lotus japonicus, MapMan bin assignment (PLAZA 5.0)

Identifier: 13.3.5.2.2
Parent bin: Cell cycle organisation > mitosis and meiosis > meiotic recombination > meiotic double strand break initiation

Genes assigned to this bin (1):
- Lj6g0020014
